Carnitine metabolism in Streptomyces armeniacus

Class: Amine and polyamine metabolism. Proteins placed by automatic annotation (unreviewed entries).

Member: carnitine 3-dehydrogenase (EC 1.1.1.108). Genes: DVA86_08585 (A0A345XM30)
  carnitine + NAD(+) = 3-dehydrocarnitine + NADH + H(+) [RHEA:19265]
